L-arginine degradation via AST pathway in Pseudomonas corrugata

Class: Amino-acid degradation. Proteins placed by automatic annotation (unreviewed entries).

Sub-pathway: L-glutamate and succinate from L-arginine
Step 2 of 5: N-succinylarginine dihydrolase (EC 3.5.3.23). Genes: astB (ALQ77_03512, A0A3M3EUW9)
  N(2)-succinyl-L-arginine + 2 H2O + 2 H(+) = N(2)-succinyl-L-ornithine + 2 NH4(+) + CO2 [RHEA:19533]
Step 4 of 5: succinylglutamate-semialdehyde dehydrogenase (EC 1.2.1.71). Genes: astD (ALQ77_03511, A0A3M3EW80)
  N-succinyl-L-glutamate 5-semialdehyde + NAD(+) + H2O = N-succinyl-L-glutamate + NADH + 2 H(+) [RHEA:10812]
Step 5 of 5: succinylglutamate desuccinylase (EC 3.5.1.96). Genes: astE (ALQ77_03514, A0A3M3EWJ1)
  N-succinyl-L-glutamate + H2O = L-glutamate + succinate [RHEA:15169]
